Methionine biosynthesis in Bacillus licheniformis DSM 13 ATCC 14580

Genome GCF_000008425.1 (Bacilli); 7 of 10 orthologous groups present.

- ThrA, Homoserine dehydrogenase (COG0460; EC 1.1.1.3): BLI_RS16825 (WP_003184966.1, 433 aa)
- MetA, Homoserine O-succinyltransferase (COG1897; EC 2.3.1.46): BLI_RS11560 (WP_011198058.1, 302 aa)
- MetC, Cystathionine gamma-synthase (COG0626; EC 2.5.1.48): BLI_RS06415 (WP_009328785.1, 374 aa), BLI_RS06420 (WP_011197788.1, 391 aa), BLI_RS14125 (WP_003183885.1, 380 aa)
- MetE, Methionine synthase II (cobalamin-independent) (COG0620; EC 2.1.1.14): BLI_RS07065 (WP_011197832.1, 762 aa), BLI_RS20595 (WP_003186479.1, 376 aa)
- MetH1, Methionine synthase I (cobalamin-dependent), methyltransferase domain (COG0646; EC 2.1.1.13): BLI_RS05920 (WP_011197752.1, 1138 aa), BLI_RS05925 (WP_009328867.1, 609 aa)
- MetH2, Methionine synthase I, cobalamin-binding domain (COG1410; EC 2.1.1.13): BLI_RS05920 (WP_011197752.1, 1138 aa)
- MetK, S-adenosylmethionine synthetase (COG0192; EC 2.5.1.6): BLI_RS15800 (WP_003184586.1, 400 aa)
Not found in this genome: MET2 (COG2021), MET17 (COG2873), MetK2 (COG1812)
